Phospholipid metabolism in Evansella caseinilytica

Class: Lipid metabolism. Proteins placed by automatic annotation (unreviewed entries).

Member: acyl phosphate:glycerol-3-phosphate acyltransferase (EC 2.3.1.275). Genes: plsY (SAMN05421736_101915, A0A1H3ISU6), plsY (SAMN05421736_10426, A0A1H3NC81)
  an acyl phosphate + sn-glycerol 3-phosphate = a 1-acyl-sn-glycero-3-phosphate + phosphate [RHEA:34075]
Member: phosphate acyltransferase (EC 2.3.1.274). Genes: plsX (SAMN05421736_103167, A0A1H3MAB2)
  a fatty acyl-[ACP] + phosphate = an acyl phosphate + holo-[ACP] [RHEA:42292]
